Protoporphyrin-IX biosynthesis in Aliikangiella coralliicola

Class: Porphyrin-containing compound metabolism. Proteins placed by automatic annotation (unreviewed entries).

Sub-pathway: 5-aminolevulinate from L-glutamyl-tRNA(Glu)
Step 1 of 2: glutamyl-tRNA reductase (EC 1.2.1.70). Genes: hemA (FLL46_24985, A0A545TVZ9)
  (S)-4-amino-5-oxopentanoate + tRNA(Glu) + NADP(+) = L-glutamyl-tRNA(Glu) + NADPH + H(+) [RHEA:12344]
Step 2 of 2: glutamate-1-semialdehyde 2,1-aminomutase (EC 5.4.3.8). Genes: hemL (FLL46_19150, A0A545U734)
  (S)-4-amino-5-oxopentanoate = 5-aminolevulinate [RHEA:14265]

Sub-pathway: coproporphyrinogen-III from 5-aminolevulinate
Step 1 of 4: porphobilinogen synthase (EC 4.2.1.24). Genes: hemB (FLL46_07480, A0A545UFW6)
  2 5-aminolevulinate = porphobilinogen + 2 H2O + H(+) [RHEA:24064]
Step 2 of 4: hydroxymethylbilane synthase (EC 2.5.1.61). Genes: hemC (FLL46_07725, A0A545UG02)
  4 porphobilinogen + H2O = hydroxymethylbilane + 4 NH4(+) [RHEA:13185]
Step 3 of 4: uroporphyrinogen-III synthase (EC 4.2.1.75). Genes: FLL46_07745 (A0A545UG03)
  hydroxymethylbilane = uroporphyrinogen III + H2O [RHEA:18965]
Step 4 of 4: uroporphyrinogen decarboxylase (EC 4.1.1.37). Genes: hemE (FLL46_05305, A0A545UHL1)
  uroporphyrinogen III + 4 H(+) = coproporphyrinogen III + 4 CO2 [RHEA:19865]

Sub-pathway: protoporphyrinogen-IX from coproporphyrinogen-III (AdoMet route)
Step 1 of 1: coproporphyrinogen dehydrogenase (EC 1.3.98.3). Genes: hemN (FLL46_11645, A0A545UDU9)
  coproporphyrinogen III + 2 S-adenosyl-L-methionine = protoporphyrinogen IX + 2 5'-deoxyadenosine + 2 L-methionine + 2 CO2 [RHEA:15425]

Sub-pathway: protoporphyrinogen-IX from coproporphyrinogen-III (O2 route)
Step 1 of 1: coproporphyrinogen oxidase (EC 1.3.3.3). Genes: hemF (FLL46_07485, A0A545UFW0)
  coproporphyrinogen III + O2 + 2 H(+) = protoporphyrinogen IX + 2 CO2 + 2 H2O [RHEA:18257]

Sub-pathway: protoporphyrin-IX from protoporphyrinogen-IX
Step 1 of 1. Genes: FLL46_19135 (A0A545U813)
  protoporphyrinogen IX + 3 A = protoporphyrin IX + 3 AH2 [RHEA:62000]
